NAD Metabolism in Haemophilus haemoglobinophilus CCUG 3714
Subsystem of EMBL GEMs Haemophilus haemoglobinophilus CCUG 3714, a genome-scale metabolic model of Haemophilus haemoglobinophilus CCUG 3714. It holds 4 reactions and 2 genes.
The model file names no subsystems; reactions are grouped by the subsystem or pathway that their identifiers have in BiGG, VMH, KEGG or MetaCyc, so a group may be only a fragment of its pathway.

reaction | equation | compartment | EC | gene rule | PMID
NMNS: NMN synthetase | H+ + Nicotinamide + 5-Phospho-alpha-D-ribose 1-diphosphate -> NMN + Diphosphate | cytosol | 2.4.2.12 | WP_078218525.1 | -
NMNHYD: Nicotinamide ribonucleotide phosphohydrolase | H2O + NMN -> Phosphate + N Ribosylnicotinamide C11H15N2O5 | cytosol | 3.1.3.5 | WP_078217545.1 | -
NP1: Nucleotide phosphatase | H+ + Nicotinate + Alpha-D-Ribose 1-phosphate -> Phosphate + Nicotinate D-ribonucleoside | cytosol | 2.4.2.1 | - | -
NICRNS: Nicotinate D-ribonucleotide synthase (ATP) | ATP + Nicotinate D-ribonucleoside -> ADP + H+ + Nicotinate D-ribonucleotide | cytosol | 2.7.1.173 | WP_078217545.1 | -